A KEGG organism pathway
Organism: Paenibacillus barcinonensis (Prokaryotes > Bacteria > Bacilli > Paenibacillus)
Genes are placed on KEGG's reference pathway by orthology. The organism may not use every step.

Interactions and regulation (reference wiring, genes placed by orthology):
Orthophosphate is linked to HUB98_26640 [phoR] (relation type not given).
HUB98_26640 [phoR] activates HUB98_22080 [phoB1] group (HUB98_22080 [phoB1], HUB98_26645 [phoB1], HUB98_01825 [phoB1], HUB98_14960 [phoB1], HUB98_15480 [phoB1]) by phosphorylation.
HUB98_22080 [phoB1] group induces expression of HUB98_09640 [ALP].
csrA induces expression of HUB98_14980 [barA].
HUB98_14240 [degS] activates HUB98_14235 [degU] by phosphorylation.
Potassium cation activates HUB98_18355 [kdpD]/HUB98_18360 [kdpD].
HUB98_18355 [kdpD]/HUB98_18360 [kdpD] activates HUB98_18365 [kdpE] by phosphorylation.
HUB98_18365 [kdpE] induces expression of kdpA, kdpB and kdpC.
Bacitracin/Ramoplanin A2/Vancomycin is linked to HUB98_25475 [liaS]/HUB98_12325 [liaS] (relation type not given).
HUB98_25475 [liaS]/HUB98_12325 [liaS] activates HUB98_25480 [liaR]/HUB98_12320 [liaR] by phosphorylation.
HUB98_25480 [liaR]/HUB98_12320 [liaR] induces expression of HUB98_25475 [liaS]/HUB98_12325 [liaS] and HUB98_25480 [liaR]/HUB98_12320 [liaR].
HUB98_00260 [desK] activates HUB98_00255 [desR] by phosphorylation.
HUB98_00255 [desR] induces expression of HUB98_00265 [FAD6].
Oxygen is linked to HUB98_05165 [resE] (relation type not given).
HUB98_05165 [resE] activates HUB98_02270 [resD] group (HUB98_02270 [resD], HUB98_04495 [resD], HUB98_05170 [resD], HUB98_08590 [resD]) by phosphorylation.
HUB98_02270 [resD] group induces expression of HUB98_11865 [COX15].
walK activates HUB98_16870 [vicR] by phosphorylation.
Oxygen is linked to HUB98_19030 [nreB] (relation type not given).
HUB98_19030 [nreB] activates HUB98_19035 [nreC] by phosphorylation.
HUB98_19035 [nreC] induces expression of HUB98_19040 [nreA], HUB98_19030 [nreB] and HUB98_19035 [nreC].
The complex of HUB98_28080 [cheA]/HUB98_03025 [cheA]/HUB98_04360 [cheA] + HUB98_18655 [mcp] group (HUB98_18655 [mcp], HUB98_18945 [mcp], HUB98_18955 [mcp], HUB98_19735 [mcp], HUB98_21730 [mcp], HUB98_22250 [mcp], HUB98_22570 [mcp], HUB98_22660 [mcp], HUB98_23100 [mcp], HUB98_23940 [mcp], HUB98_24510 [mcp], HUB98_27580 [mcp], HUB98_04370 [mcp], HUB98_07640 [mcp], HUB98_09540 [mcp], HUB98_09660 [mcp], HUB98_09665 [mcp], HUB98_09870 [mcp], HUB98_10500 [mcp], HUB98_11075 [mcp], HUB98_14995 [mcp], HUB98_15155 [mcp]) + HUB98_20125 [cheW]/HUB98_28085 [cheW]/HUB98_04365 [cheW] activates HUB98_01590 [cheY]/HUB98_28030 [cheY] and cheB by phosphorylation.
cheB inhibits HUB98_18655 [mcp] group by demethylation.
HUB98_04975 [cheR]/HUB98_12650 [cheR] activates HUB98_18655 [mcp] group by methylation.
HUB98_13025 [vanSB] activates HUB98_20605 [vanRC]/HUB98_24040 [vanRC] by phosphorylation.
HUB98_20605 [vanRC]/HUB98_24040 [vanRC] induces expression of HUB98_20140 [vanY]/HUB98_20615 [vanY]/HUB98_00495 [vanY].
HUB98_15760 [arlS] activates HUB98_15765 [arlR] by phosphorylation.
HUB98_22630 [kinB]/HUB98_16605 [kinB] activates HUB98_17675 [spo0F] by phosphorylation.
HUB98_17675 [spo0F] activates HUB98_10850 [spo0B] by phosphorylation.
HUB98_10850 [spo0B] activates spo0A by phosphorylation.
HUB98_17555 [kinE] activates HUB98_17675 [spo0F] and spo0A by phosphorylation.
L-Glutamine is linked to HUB98_16415 [glnK] (relation type not given).
HUB98_16415 [glnK] activates HUB98_15885 [glnL]/HUB98_16410 [glnL] by phosphorylation.
HUB98_15885 [glnL]/HUB98_16410 [glnL] induces expression of glsA and HUB98_15880 [glnT].
HUB98_18505 [yesM] group (HUB98_18505 [yesM], HUB98_19400 [yesM], HUB98_20095 [yesM], HUB98_20670 [yesM], HUB98_21335 [yesM], HUB98_22270 [yesM], HUB98_24520 [yesM], HUB98_25865 [yesM], HUB98_27370 [yesM], HUB98_27420 [yesM], HUB98_27455 [yesM], HUB98_01380 [yesM], HUB98_01440 [yesM], HUB98_01570 [yesM], HUB98_01930 [yesM], HUB98_02190 [yesM], HUB98_02320 [yesM], HUB98_02330 [yesM], HUB98_02475 [yesM], HUB98_27690 [yesM], HUB98_28810 [yesM], HUB98_07400 [yesM], HUB98_10045 [yesM], HUB98_10160 [yesM], HUB98_11710 [yesM], HUB98_12935 [yesM], HUB98_15520 [yesM]) activates HUB98_18070 [yesN] group (HUB98_18070 [yesN], HUB98_18280 [yesN], HUB98_18510 [yesN], HUB98_19405 [yesN], HUB98_20090 [yesN], HUB98_20675 [yesN], HUB98_21340 [yesN], HUB98_22265 [yesN], HUB98_24505 [yesN], HUB98_25095 [yesN], HUB98_00290 [yesN], HUB98_25870 [yesN], HUB98_27375 [yesN], HUB98_27425 [yesN], HUB98_27460 [yesN], HUB98_01375 [yesN], HUB98_01445 [yesN], HUB98_01450 [yesN], HUB98_01505 [yesN], HUB98_01565 [yesN], HUB98_01925 [yesN], HUB98_02195 [yesN], HUB98_02315 [yesN], HUB98_02325 [yesN], HUB98_02480 [yesN], HUB98_27685 [yesN], HUB98_28805 [yesN], HUB98_07405 [yesN], HUB98_10040 [yesN], HUB98_10050 [yesN], HUB98_10155 [yesN], HUB98_11705 [yesN], HUB98_12930 [yesN], HUB98_15515 [yesN]) by phosphorylation.
flgM inhibits HUB98_28105 [fliA].

Genes:
HUB98_26640: HAMP domain-containing protein [K07636; EC 2.7.13.3]
HUB98_22080: response regulator transcription factor [K07658]
HUB98_26645: response regulator transcription factor [K07658]
HUB98_01825: response regulator transcription factor [K07658]
HUB98_14960: winged-helix domain-containing protein [K07658]
HUB98_15480: response regulator transcription factor [K07658]
HUB98_09640: alkaline phosphatase [K01077; EC 3.1.3.1]
HUB98_19745: phosphate ABC transporter substrate-binding protein [K02040]
HUB98_09985: phosphate ABC transporter substrate-binding protein [K02040]
HUB98_21490: trypsin-like peptidase domain-containing protein [K04771; EC 3.4.21.107]
HUB98_25485: trypsin-like peptidase domain-containing protein [K04771; EC 3.4.21.107]
HUB98_13935: trypsin-like peptidase domain-containing protein [K04771; EC 3.4.21.107]
HUB98_16840: trypsin-like peptidase domain-containing protein [K04771; EC 3.4.21.107]
HUB98_20800: hypothetical protein [K02406]
HUB98_21260: flagellar protein [K02406]
HUB98_14170: flagellin [K02406]
HUB98_28105: FliA/WhiG family RNA polymerase sigma factor [K02405]
HUB98_13955: flagellar motor protein [K02556]
motA (HUB98_17570): flagellar motor stator protein MotA [K02556]
HUB98_18355: histidine kinase [K07646; EC 2.7.13.3]
HUB98_18360: DUF4118 domain-containing protein [K07646; EC 2.7.13.3]
HUB98_18365: response regulator [K07667]
kdpA (HUB98_18340): potassium-transporting ATPase subunit KdpA [K01546]
kdpB (HUB98_18345): potassium-transporting ATPase subunit KdpB [K01547; EC 7.2.2.6]
kdpC (HUB98_18350): potassium-transporting ATPase subunit KdpC [K01548]
HUB98_05165: HAMP domain-containing protein [K07651; EC 2.7.13.3]
HUB98_02270: response regulator transcription factor [K07775]
HUB98_04495: response regulator transcription factor [K07775]
HUB98_05170: response regulator transcription factor [K07775]
HUB98_08590: response regulator transcription factor [K07775]
HUB98_11865: heme A synthase [K02259; EC 1.17.99.9]
walK (HUB98_16865): cell wall metabolism sensor histidine kinase WalK [K07652; EC 2.7.13.3]
HUB98_16870: response regulator transcription factor [K07668]
HUB98_25490: response regulator transcription factor [K07669]
dnaA (HUB98_17090): chromosomal replication initiator protein DnaA [K02313]
HUB98_28965: HAMP domain-containing protein [K10681; EC 2.7.13.3]
HUB98_18375: sensor histidine kinase [K14982; EC 2.7.13.3]
HUB98_13025: HAMP domain-containing histidine kinase [K18345; EC 2.7.13.3]
HUB98_20605: response regulator transcription factor [K18349]
HUB98_24040: response regulator transcription factor [K18349]
HUB98_20140: M15 family metallopeptidase [K07260; EC 3.4.17.14]
HUB98_20615: M15 family metallopeptidase [K07260; EC 3.4.17.14]
HUB98_00495: M15 family metallopeptidase [K07260; EC 3.4.17.14]
HUB98_15760: HAMP domain-containing histidine kinase [K18940; EC 2.7.13.3]
HUB98_15765: response regulator transcription factor [K18941]
HUB98_22630: HAMP domain-containing histidine kinase [K07697; EC 2.7.13.3]
HUB98_16605: HAMP domain-containing histidine kinase [K07697; EC 2.7.13.3]
HUB98_17555: PAS domain S-box protein [K13533; EC 2.7.13.3]
HUB98_17675: response regulator [K02490]
HUB98_10850: Spo0B domain-containing protein [K06375; EC 2.7.-.-]
spo0A (HUB98_06760): sporulation transcription factor Spo0A [K07699]
HUB98_27490: NAD-dependent malic enzyme [K00027; EC 1.1.1.38]
HUB98_06020: accessory gene regulator B family protein [K07813]
HUB98_06015: cyclic lactone autoinducer peptide [K07800]
HUB98_14980: response regulator [K07678; EC 2.7.13.3]
csrA (HUB98_14175): carbon storage regulator CsrA [K03563]
HUB98_14240: sensor histidine kinase [K07777; EC 2.7.13.3]
HUB98_14235: response regulator transcription factor [K07692]
HUB98_00260: sensor histidine kinase [K07778; EC 2.7.13.3]
HUB98_00255: response regulator transcription factor [K07693]
HUB98_00265: fatty acid desaturase [K10255; EC 1.14.19.23, 1.14.19.45]
HUB98_25475: sensor histidine kinase [K11617; EC 2.7.13.3]
HUB98_12325: sensor histidine kinase [K11617; EC 2.7.13.3]
HUB98_25480: response regulator transcription factor [K11618]
HUB98_12320: response regulator transcription factor [K11618]
HUB98_25470: cell wall-active antibiotics response protein [K11622]
HUB98_12330: cell wall-active antibiotics response protein [K11622]
HUB98_19030: PAS domain S-box protein [K07683; EC 2.7.13.3]
HUB98_19035: response regulator transcription factor [K07696]
HUB98_19040: GAF domain-containing protein [K10851]
HUB98_25575: response regulator transcription factor [K11624]
HUB98_23700: CpaF family protein [K02283; EC 7.4.2.8]
tadA (HUB98_03510): Flp pilus assembly complex ATPase component TadA [K02283; EC 7.4.2.8]
HUB98_03930: CpaF family protein [K02283; EC 7.4.2.8]
tadA (HUB98_12245): Flp pilus assembly complex ATPase component TadA [K02283; EC 7.4.2.8]
HUB98_23705: type II secretion system F family protein [K12510]
HUB98_23710: type II secretion system F family protein [K12511]
glnA (HUB98_25510): type I glutamate--ammonia ligase [K01915; EC 6.3.1.2]
glnA (HUB98_04105): type I glutamate--ammonia ligase [K01915; EC 6.3.1.2]
dctA (HUB98_00060): C4-dicarboxylate transporter DctA [K11103]
rpoN (HUB98_22560): RNA polymerase factor sigma-54 [K03092]
HUB98_04975: protein-glutamate O-methyltransferase CheR [K00575; EC 2.1.1.80]
HUB98_12650: protein-glutamate O-methyltransferase CheR [K00575; EC 2.1.1.80]
HUB98_18655: methyl-accepting chemotaxis protein [K03406]
HUB98_18945: methyl-accepting chemotaxis protein [K03406]
HUB98_18955: methyl-accepting chemotaxis protein [K03406]
HUB98_19735: methyl-accepting chemotaxis protein [K03406]
HUB98_21730: HAMP domain-containing protein [K03406]
HUB98_22250: methyl-accepting chemotaxis protein [K03406]
HUB98_22570: methyl-accepting chemotaxis protein [K03406]
HUB98_22660: methyl-accepting chemotaxis protein [K03406]
HUB98_23100: methyl-accepting chemotaxis protein [K03406]
HUB98_23940: HAMP domain-containing protein [K03406]
HUB98_24510: hypothetical protein [K03406]
HUB98_27580: methyl-accepting chemotaxis protein [K03406]
HUB98_04370: methyl-accepting chemotaxis protein [K03406]
HUB98_07640: methyl-accepting chemotaxis protein [K03406]
HUB98_09540: methyl-accepting chemotaxis protein [K03406]
HUB98_09660: hypothetical protein [K03406]
HUB98_09665: methyl-accepting chemotaxis protein [K03406]
HUB98_09870: methyl-accepting chemotaxis protein [K03406]
HUB98_10500: methyl-accepting chemotaxis protein [K03406]
HUB98_11075: methyl-accepting chemotaxis protein [K03406]
HUB98_14995: HAMP domain-containing protein [K03406]
HUB98_15155: methyl-accepting chemotaxis protein [K03406]
HUB98_20125: chemotaxis protein CheW [K03408]
HUB98_28085: purine-binding chemotaxis protein CheW [K03408]
HUB98_04365: chemotaxis protein CheW [K03408]
HUB98_28080: chemotaxis protein CheA [K03407; EC 2.7.13.3]
HUB98_03025: CHASE3 domain-containing protein [K03407; EC 2.7.13.3]
HUB98_04360: chemotaxis protein CheA [K03407; EC 2.7.13.3]
HUB98_01590: response regulator [K03413]
HUB98_28030: response regulator [K03413]
cheB (HUB98_28075): chemotaxis-specific protein-glutamate methyltransferase CheB [K03412; EC 3.1.1.61, 3.5.1.44]
HUB98_07000: Crp/Fnr family transcriptional regulator [K10914]
HUB98_09465: Crp/Fnr family transcriptional regulator [K10914]
HUB98_15275: Crp/Fnr family transcriptional regulator [K10914]
HUB98_16415: GHKL domain-containing protein [K07717; EC 2.7.13.3]
HUB98_15885: DNA-binding domain-containing protein [K07719]
HUB98_16410: DNA-binding domain-containing protein [K07719]
glsA (HUB98_07350): glutaminase A [K01425; EC 3.5.1.2]
HUB98_15880: alanine:cation symporter family protein [K11626]
HUB98_18505: sensor histidine kinase [K07718; EC 2.7.13.3]
HUB98_19400: sensor histidine kinase [K07718; EC 2.7.13.3]
HUB98_20095: sensor histidine kinase [K07718; EC 2.7.13.3]
HUB98_20670: sensor histidine kinase [K07718; EC 2.7.13.3]
HUB98_21335: sensor histidine kinase [K07718; EC 2.7.13.3]
HUB98_22270: sensor histidine kinase [K07718; EC 2.7.13.3]
HUB98_24520: histidine kinase [K07718; EC 2.7.13.3]
HUB98_25865: sensor histidine kinase [K07718; EC 2.7.13.3]
HUB98_27370: sensor histidine kinase [K07718; EC 2.7.13.3]
HUB98_27420: sensor histidine kinase [K07718; EC 2.7.13.3]
HUB98_27455: histidine kinase [K07718; EC 2.7.13.3]
HUB98_01380: sensor histidine kinase [K07718; EC 2.7.13.3]
HUB98_01440: histidine kinase [K07718; EC 2.7.13.3]
HUB98_01570: sensor histidine kinase [K07718; EC 2.7.13.3]
HUB98_01930: sensor histidine kinase [K07718; EC 2.7.13.3]
HUB98_02190: histidine kinase [K07718; EC 2.7.13.3]
HUB98_02320: histidine kinase [K07718; EC 2.7.13.3]
HUB98_02330: histidine kinase [K07718; EC 2.7.13.3]
HUB98_02475: histidine kinase [K07718; EC 2.7.13.3]
HUB98_27690: sensor histidine kinase [K07718; EC 2.7.13.3]
HUB98_28810: sensor histidine kinase [K07718; EC 2.7.13.3]
HUB98_07400: sensor histidine kinase [K07718; EC 2.7.13.3]
HUB98_10045: sensor histidine kinase [K07718; EC 2.7.13.3]
HUB98_10160: sensor histidine kinase [K07718; EC 2.7.13.3]
HUB98_11710: histidine kinase [K07718; EC 2.7.13.3]
HUB98_12935: sensor histidine kinase [K07718; EC 2.7.13.3]
HUB98_15520: sensor histidine kinase [K07718; EC 2.7.13.3]
HUB98_18070: response regulator [K07720]
HUB98_18280: helix-turn-helix domain-containing protein [K07720]
HUB98_18510: response regulator [K07720]
HUB98_19405: response regulator [K07720]
HUB98_20090: response regulator [K07720]
HUB98_20675: response regulator transcription factor [K07720]
HUB98_21340: response regulator transcription factor [K07720]
HUB98_22265: response regulator [K07720]
HUB98_24505: response regulator [K07720]
HUB98_25095: helix-turn-helix domain-containing protein [K07720]
HUB98_00290: AraC family transcriptional regulator [K07720]
HUB98_25870: response regulator [K07720]
HUB98_27375: helix-turn-helix domain-containing protein [K07720]
HUB98_27425: helix-turn-helix domain-containing protein [K07720]
HUB98_27460: response regulator [K07720]
HUB98_01375: response regulator [K07720]
HUB98_01445: response regulator [K07720]
HUB98_01450: helix-turn-helix domain-containing protein [K07720]
HUB98_01505: AraC family transcriptional regulator [K07720]
HUB98_01565: response regulator [K07720]
HUB98_01925: response regulator [K07720]
HUB98_02195: response regulator [K07720]
HUB98_02315: response regulator [K07720]
HUB98_02325: response regulator [K07720]
HUB98_02480: helix-turn-helix domain-containing protein [K07720]
HUB98_27685: response regulator transcription factor [K07720]
HUB98_28805: response regulator [K07720]
HUB98_07405: response regulator [K07720]
HUB98_10040: response regulator [K07720]
HUB98_10050: response regulator [K07720]
HUB98_10155: response regulator [K07720]
HUB98_11705: response regulator transcription factor [K07720]
HUB98_12930: response regulator transcription factor [K07720]
HUB98_15515: response regulator [K07720]
HUB98_01680: cytochrome ubiquinol oxidase subunit I [K00425; EC 7.1.1.7]
HUB98_12715: cytochrome ubiquinol oxidase subunit I [K00425; EC 7.1.1.7]
HUB98_15375: cytochrome ubiquinol oxidase subunit I [K00425; EC 7.1.1.7]
HUB98_01685: cytochrome d ubiquinol oxidase subunit II [K00426; EC 7.1.1.7]
HUB98_12710: cytochrome d ubiquinol oxidase subunit II [K00426; EC 7.1.1.7]
cydB (HUB98_15370): cytochrome d ubiquinol oxidase subunit II [K00426; EC 7.1.1.7]
HUB98_03430: low molecular weight phosphotyrosine protein phosphatase [K25307; EC 3.1.3.48]
wecB (HUB98_11290): UDP-N-acetylglucosamine 2-epimerase (non-hydrolyzing) [K01791; EC 5.1.3.14]
wecB (HUB98_14415): UDP-N-acetylglucosamine 2-epimerase (non-hydrolyzing) [K01791; EC 5.1.3.14]
HUB98_16035: pectin methylesterase [K01051; EC 3.1.1.11]
HUB98_22665: glycoside hydrolase family 9 protein [K01179; EC 3.2.1.4]
HUB98_01500: RICIN domain-containing protein [K01179; EC 3.2.1.4]
HUB98_28875: glycoside hydrolase family 5 protein [K01179; EC 3.2.1.4]
HUB98_22110: glycoside hydrolase family 6 protein [K19668; EC 3.2.1.91]
HUB98_07905: PAS domain-containing protein [K20974; EC 2.7.13.3]
HUB98_12645: response regulator [K20974; EC 2.7.13.3]
flgM (HUB98_14205): flagellar biosynthesis anti-sigma factor FlgM [K02398]

This pathway is Two-component system - Paenibacillus barcinonensis.
KEGG pathway pbac02020
Class: Environmental Information Processing > Signal transduction
